Organism: Gluconobacter kanchanaburiensis NBRC 103587. Proteins placed by automatic annotation (unreviewed entries).

Sub-pathway: D-ribose 5-phosphate from beta-D-ribopyranose
Step 2 of 2: ribokinase (EC 2.7.1.15). Genes: rbsK (GKA01_14180, A0A511B938)
  D-ribose + ATP = D-ribose 5-phosphate + ADP + H(+) [RHEA:13697]

Not placed at a step:
Member: deoxyribokinase (EC 2.7.1.229). Genes: rbsK (GKA01_04270, A0A511B461)
  2-deoxy-D-ribose + ATP = 2-deoxy-D-ribose 5-phosphate + ADP + H(+) [RHEA:30871]

Pathway: D-ribose degradation (carbohydrate metabolism) in Gluconobacter kanchanaburiensis NBRC 103587.
